Protein biosynthesis > translation elongation > eEF5 poly-P/G elongation factor activity
Oryza alta, MapMan bin assignment (PLAZA 5.0)

Identifier: 17.5.3
Parent bin: Protein biosynthesis > translation elongation
Child terms with annotated genes: Protein biosynthesis > translation elongation > eEF5 poly-P/G elongation factor activity > poly-P/G elongation factor (eEF5/eIF5A) (8); Protein biosynthesis > translation elongation > eEF5 poly-P/G elongation factor activity > regulatory eEF5 hypusination (8)

Protein biosynthesis > translation elongation > eEF5 poly-P/G elongation factor activity > poly-P/G elongation factor (eEF5/eIF5A) (8):
GWHGAZTO015206, GWHGAZTO026781, GWHGAZTO041763, GWHGAZTO044857, GWHGAZTO067069, GWHGAZTO076673, GWHGAZTO089474, GWHGAZTO092387

Protein biosynthesis > translation elongation > eEF5 poly-P/G elongation factor activity > regulatory eEF5 hypusination (8):
GWHGAZTO026604, GWHGAZTO051400, GWHGAZTO015985, GWHGAZTO065742, GWHGAZTO067793, GWHGAZTO097834, GWHGAZTO013828, GWHGAZTO076499
